# RNA biosynthesis > transcriptional regulation > transcription factor (TIFY)

Organism: Tripterygium wilfordii
Source: MapMan bin assignment (PLAZA 5.0)

Genes assigned to this bin (17):
- TWI18G1468
- TWI32G0022
- TWI53G0343
- TWI09G0054
- TWI53G1424
- TWI74G0314
- TWI34G1575
- TWI34G0135
- TWI59G0473
- TWI09G0374
- TWI81G1041
- TWI32G0021
- TWI63G1362
- TWI15G0998
- TWI53G2023
- TWI63G0579
- TWI09G0754

Identifier: 15.5.43
Parent bin: RNA biosynthesis > transcriptional regulation
